Organism: Vibrio toranzoniae. Proteins placed by automatic annotation (unreviewed entries).

Member: pyruvate, water dikinase (EC 2.7.9.2). Genes: APQ14_16365 (A0A120DFE9)
  pyruvate + ATP + H2O = phosphoenolpyruvate + AMP + phosphate + 2 H(+) [RHEA:11364]
Member: glucose-6-phosphate isomerase (EC 5.3.1.9). Genes: pgi (APQ14_01165, A0A120DHD9)
  alpha-D-glucose 6-phosphate = beta-D-fructose 6-phosphate [RHEA:11816]
Member: triose-phosphate isomerase (EC 5.3.1.1). Genes: tpiA (APQ14_12415, A0A109D7F2)
  D-glyceraldehyde 3-phosphate = dihydroxyacetone phosphate [RHEA:18585]
Member: phosphoenolpyruvate carboxykinase (ATP) (EC 4.1.1.49). Genes: pckA (APQ14_00315, A0A109DBP6)
  oxaloacetate + ATP = phosphoenolpyruvate + ADP + CO2 [RHEA:18617]

Pathway: gluconeogenesis (carbohydrate biosynthesis) in Vibrio toranzoniae.
